One subsystem of EMBL GEMs Sphingorhabdus flavimaris SMR4y, a genome-scale metabolic model of Sphingorhabdus flavimaris SMR4y: 5 reactions and 5 genes.
The model file names no subsystems; reactions are grouped by the subsystem or pathway that their identifiers have in BiGG, VMH, KEGG or MetaCyc, so a group may be only a fragment of its pathway.

1. Lysine oxygenase, EC 1.13.12.2
   L-Lysine + O2 => CO2 + H+ + H2O + 5-Aminopentanamide  (cytosol)

2. APENTAMAH, EC 3.5.1.30
   H2O + 5-Aminopentanamide => 5-Aminopentanoate + Ammonia  (cytosol)
   Genes: WP_089134344.1

3. 5-aminopentanoate:2-oxoglutarate aminotransferase, EC 2.6.1.48
   2-Oxoglutarate + 5-Aminopentanoate <=> L-Glutamate + 5-Oxopentanoate  (cytosol)

4. Glutarate-semialdehyde:NAD+ oxidoreductase, EC 1.2.1.20
   H2O + NAD+ + 5-Oxopentanoate => 2 H+ + NADH + Glutarate  (cytosol)
   Genes: WP_089132520.1 or WP_089132873.1 or WP_089133582.1

5. Glutaryl-CoA synthetase, EC 6.2.1.6
   ATP + CoA + Glutarate => ADP + Phosphate + Glutaryl-CoA  (cytosol)
   Genes: WP_089133542.1

Genes: WP_089134344.1, WP_089133542.1, WP_089132520.1, WP_089132873.1, WP_089133582.1

Subsystem: Lysine metabolism